Multi-process regulation > phosphatidylinositol and inositol phosphate system > degradation > inositol-phosphate monophosphatase (IMPL)
Glycine max, MapMan bin assignment (MapMan store resource 533)

Identifier: 27.6.2.2
Parent bin: Multi-process regulation > phosphatidylinositol and inositol phosphate system > degradation

Genes assigned to this bin (1):
- LOC100796770 (phosphatase IMPL1, chloroplastic)
